L-tryptophan biosynthesis in Apilactobacillus kunkeei

Class: Amino-acid biosynthesis. Proteins placed by automatic annotation (unreviewed entries).

Sub-pathway: L-tryptophan from chorismate
Step 2 of 5: anthranilate phosphoribosyltransferase (EC 2.4.2.18). Genes: trpD (RZ71_09080, A0A0M9DDU6)
  N-(5-phospho-beta-D-ribosyl)anthranilate + diphosphate = 5-phospho-alpha-D-ribose 1-diphosphate + anthranilate [RHEA:11768]
Step 3 of 5: phosphoribosylanthranilate isomerase (EC 5.3.1.24). Genes: trpF (RZ71_09100, A0A0M9DC15)
  N-(5-phospho-beta-D-ribosyl)anthranilate = 1-(2-carboxyphenylamino)-1-deoxy-D-ribulose 5-phosphate [RHEA:21540]
Step 4 of 5: indole-3-glycerol-phosphate synthase (EC 4.1.1.48). Genes: trpC (RZ71_09090, A0A0N0CT82)
  1-(2-carboxyphenylamino)-1-deoxy-D-ribulose 5-phosphate + H(+) = (1S,2R)-1-C-(indol-3-yl)glycerol 3-phosphate + CO2 + H2O [RHEA:23476]
Step 5 of 5: tryptophan synthase (EC 4.2.1.20). Genes: trpB (RZ71_09110, A0A0M9DCT9), trpA (RZ71_09120, A0A0M9DDT3)
  (1S,2R)-1-C-(indol-3-yl)glycerol 3-phosphate + L-serine = D-glyceraldehyde 3-phosphate + L-tryptophan + H2O [RHEA:10532]
